Target: DIP2C-AS1
Organism: Homo sapiens
Evidence: text mining, prediction, high-throughput screens or automatic expansion of pathway diagrams; not curated as such by hand
Identifier: Q8N8Z3
Protein name: Putative uncharacterized protein DIP2C-AS1

Text-mined or predicted regulation:
1. Transcription factors without a cited paper, each regulates transcription of DIP2C-AS1: CEBPA, EGR1, GATA2, HNF4A, TFAP2C [PAZAR, DoRothEA confidence D]